LPS lipid A biosynthesis in Bradyrhizobium rifense

Class: Bacterial outer membrane biogenesis. Proteins placed by automatic annotation (unreviewed entries).

Member: UDP-N-acetylglucosamine diphosphorylase (EC 2.7.7.23); glucosamine-1-phosphate N-acetyltransferase (EC 2.3.1.157). Genes: glmU (FXB40_13190, A0A5D3KTJ1)
  N-acetyl-alpha-D-glucosamine 1-phosphate + UTP + H(+) = UDP-N-acetyl-alpha-D-glucosamine + diphosphate [RHEA:13509]
  alpha-D-glucosamine 1-phosphate + acetyl-CoA = N-acetyl-alpha-D-glucosamine 1-phosphate + CoA + H(+) [RHEA:13725]
Member: UDP-3-O-(3-hydroxymyristoyl)glucosamine N-acyltransferase (EC 2.3.1.191). Genes: lpxD (FXB40_28815, A0A5D3K9M6)
  a UDP-3-O-[(3R)-3-hydroxyacyl]-alpha-D-glucosamine + a (3R)-hydroxyacyl-[ACP] = a UDP-2-N,3-O-bis[(3R)-3-hydroxyacyl]-alpha-D-glucosamine + holo-[ACP] + H(+) [RHEA:53836]
Member: lipid-A-disaccharide synthase (EC 2.4.1.182). Genes: lpxB (FXB40_28835, A0A5D3KIZ7)
  a lipid X + a UDP-2-N,3-O-bis[(3R)-3-hydroxyacyl]-alpha-D-glucosamine = a lipid A disaccharide + UDP + H(+) [RHEA:67828]
